# Lipid and atherosclerosis - Lagenorhynchus albirostris (white-beaked dolphin)
KEGG pathway lalb05417
Organism: Lagenorhynchus albirostris (white-beaked dolphin) (Eukaryotes > Animals > Mammals > Artiodactyla)
The steps and any description are KEGG's general ones. This genome's genes are matched to them by orthology.
Class: Human Diseases > Cardiovascular disease

## Interactions and regulation (reference wiring, genes placed by orthology)
* Key: -> activation, -| inhibition, => induced expression, =| repressed expression, --- binding, -+- dissociation, ..> indirect effect, -/- lost interaction, ... state change.
* [Protein]-N(epsilon)-(carboxymethyl)lysine/[Protein]-N(epsilon)-(carboxyethyl)lysine/[Protein]-pyrraline -> OLR1; AGER
* AGER -> Hydrogen peroxide/Superoxide (indirect effect)
* AGER -> the complex of RAC1/132514445 [RAC1] + NOX1/CYBB + 132509253 [CYBA] + NCF1 + NCF2 + NCF4 (indirect effect)
* the complex of RAC1/132514445 [RAC1] + NOX1/CYBB + 132509253 [CYBA] + NCF1 + NCF2 + NCF4 -> Hydrogen peroxide/Superoxide
* Hydrogen peroxide/Superoxide -> SRC (indirect effect)
* SRC -> RAC1/132514445 [RAC1]; CDC42; HRAS group (HRAS, KRAS, NRAS, 132518481 [HRAS])
* SRC -> JAK2 (indirect effect)
* JAK2 -> STAT3 (phosphorylation)
* HRAS group -> MAPK3/MAPK1; MAPK13 group (MAPK13, MAPK14, MAPK11, MAPK12)
* MAPK13 group -> NFKB1/RELA (indirect effect)
* NFKB1/RELA =| NOS3; BCL2
* NFKB1/RELA -> SELE; SELP; ICAM1; VCAM1; 132510837 [CCL2]; CXCL8; MMP1/132526264 [MMP3]; FAS; IL1B; IL6; TNF
* MAPK3/MAPK1 -> NFKB1/RELA (indirect effect)
* CDC42 -> MAP2K4/MAP2K7; MAP2K3/MAP2K6
* MAP2K3/MAP2K6 -> MAPK13 group (phosphorylation)
* MAP2K4/MAP2K7 -> MAPK8/MAPK9/MAPK10 (phosphorylation)
* MAPK8/MAPK9/MAPK10 -> FOS/JUN (phosphorylation)
* FOS/JUN => 132510837 [CCL2]; ICAM1; CXCL8
* RAC1/132514445 [RAC1] -> MAP2K4/MAP2K7; MAP2K3/MAP2K6
* OLR1 -> ROCK2
* OLR1 --- ARHGEF1
* OLR1 -> MAPK8/MAPK9/MAPK10; PRKCA; the complex of RAC1/132514445 [RAC1] + NOX1/CYBB + 132509253 [CYBA] + NCF1 + NCF2 + NCF4 (indirect effect)
* ARHGEF1 -> MMP1; RHOA
* MMP1 -> RHOA
* RHOA -> ROCK2
* ROCK2 -| NOS3 (phosphorylation)
* PRKCA -> POU2F1/POU2F3/132509196 [POU2F] (indirect effect)
* POU2F1/POU2F3/132509196 [POU2F] => OLR1; CD40; CD40LG
* POU2F1/POU2F3/132509196 [POU2F] =| 132523245 [CYP1A1]/132516158 [CYP2J]
* MAPK8/MAPK9/MAPK10 -| SOD2 (indirect effect)
* PIK3CD group (PIK3CD, PIK3CB, PIK3CA, PIK3R3, PIK3R1, PIK3R2) -> Phosphatidylinositol-3,4,5-trisphosphate
* Phosphatidylinositol-3,4,5-trisphosphate -> AKT3/AKT2/AKT1
* AKT3/AKT2/AKT1 -> BCL2L1; BCL2
* AKT3/AKT2/AKT1 -> NOS3 (phosphorylation)
* AKT3/AKT2/AKT1 -| BAX; BAD (phosphorylation)
* HSPD1 group (HSPD1, HSPA6, HSPA8, HSPA2, HSPA4, HSP90AA1, HSP90AB1, HSP90B1, 132508028 [HSPA1_6_8], 132521738 [HSPA1_6_8], 132524651 [HSPA1_6_8], 132527469 [HSPA1_6_8], 132527470 [HSPA1_6_8], 132527472 [HSPA1_6_8], 132518170 [HSP90A], 132523792 [HSP90A], 132504395 [HSP90B]) -> 132519720 [TLR2]
* 132519720 [TLR2] -> the complex of MYD88 + TIRAP
* NCF1 -> Hydrogen peroxide/Superoxide (indirect effect)
* LBP --- CD14
* CD14 -> TLR4
* TLR4 -> the complex of MYD88 + TIRAP; TICAM2
* TICAM2 -> TICAM1
* TICAM1 -> the complex of TRAF3 + MIB2/MIB1
* the complex of TRAF3 + MIB2/MIB1 -> TANK
* TANK -> the complex of TBK1 + IKBKE
* the complex of TBK1 + IKBKE -> IRF7; IRF3 (phosphorylation)
* IRF7 => IFNB1 group (IFNB1, 132522930 [IFNA], 132523670 [IFNA], 132523675 [IFNA], 132523677 [IFNA], 132523688 [IFNA])
* IRF3 => IFNB1 group
* LY96 --- TLR4
* MYD88 -> the complex of IRAK1 + TRAF6 + IRAK4
* TRAF6 -> the complex of MAP3K7 + TAB1 + TAB2
* MAP3K7 -> CHUK/IKBKB/IKBKG; MAP2K3/MAP2K6; MAP2K4/MAP2K7 (phosphorylation)
* CHUK/IKBKB/IKBKG phosphorylates NFKBIA
* NFKB1/RELA => SELE; SELP; ICAM1; VCAM1; 132510837 [CCL2]; CXCL8; MMP1/132526264 [MMP3]; FAS; IL1B; IL6; TNF
* LYN -> PTK2; VAV3/VAV1/VAV2
* VAV3/VAV1/VAV2 -> RAC1/132514445 [RAC1]
* RAC1/132514445 [RAC1] -> the complex of NOX1/CYBB + 132509253 [CYBA] + NCF1 + NCF2 + NCF4
* the complex of PPARG + RXRA/RXRB/RXRG => PPARG
* TLR4/TLR6/132519720 [TLR2] -> the complex of MYD88 + TIRAP
* TLR4/TLR6/132519720 [TLR2] -> MAPK3/MAPK1 (indirect effect)
* MAPK3/MAPK1 -> RAP1A/RAP1B (indirect effect)
* RAP1A/RAP1B -> RAC1/132514445 [RAC1]
* OLR1 -> the complex of NOX1/CYBB + 132509253 [CYBA] + NCF1 + NCF2 + NCF4 (indirect effect)
* 132509253 [CYBA] -> Hydrogen peroxide/Superoxide
* Hydrogen peroxide/Superoxide -> NFKB1/RELA (indirect effect)
* NFKB1/RELA => 132511177 [CCL5]; 132519291 [CXCL1_2_3]/132519790 [CXCL1_2_3]; IL12A/IL12B; NLRP3; IL18; OLR1
* MYD88 -> the complex of IRAK1 + TRAF6 + IRAK4
* Calcium cation -> CAMK2G group (CAMK2G, CAMK2A, CAMK2D, CAMK2B)
* CAMK2G group -> Hydrogen peroxide (indirect effect)
* TRAF6 -> the complex of MAP3K7 + TAB1 + TAB2
* the complex of MAP3K7 + TAB1 + TAB2 -> CHUK/IKBKB/IKBKG (phosphorylation)
* NFKBIA -+- NFKB1/RELA
* HSPA5 -| ATF6; EIF2AK3; ERN1
* ERN1 -> TRAF2
* TRAF2 -> MAP3K7; MAP3K5; XBP1
* MAP3K5 -> MAPK8/MAPK9/MAPK10 (phosphorylation)
* MAP3K7 -> NFKB1/RELA (indirect effect)
* EIF2AK3 -> EIF2S1
* EIF2S1 -> ATF4
* ATF4 => DDIT3
* DDIT3 => ERO1A
* ERO1A -> ITPR1 (indirect effect)
* NLRP3 --- 132505098 [PYCARD]
* 132505098 [PYCARD] --- CASP1
* CASP1 -> CASP1
* CASP1 -> IL1B; IL18
* VLDLR -> PIK3CD group
* Phosphatidylinositol-3,4,5-trisphosphate -> PDPK1; PLCB4 group (PLCB4, PLCB1, PLCB2, PLCB3, PLCG1)
* PLCB4 group -> D-myo-Inositol 1,4,5-trisphosphate
* PDPK1 -> AKT3/AKT2/AKT1
* AKT3/AKT2/AKT1 -| GSK3B (phosphorylation)
* GSK3B -| NFATC1/NFATC2/NFATC3 (phosphorylation)
* Calcium cation --- CALM3 group (CALM3, CALML6, CALM2, CALM1, 132525873 [CALM], 132527838 [CALM], 132528763 [CALM])
* CALM3 group -> PPP3CB group (PPP3CB, PPP3CA, PPP3CC, PPP3R2, PPP3R1)
* PPP3CB group -> NFATC1/NFATC2/NFATC3 (dephosphorylation)
* TNF -> TNFRSF1A
* TNFRSF1A -> CASP8 (indirect effect)
* CASP8 -> BID; CASP6; CASP3; CASP7
* FASLG -> FAS
* FAS -> CASP8 (indirect effect)
* OLR1 -| BCL2 (indirect effect)
* OLR1 => BAX (indirect effect)
* BCL2 -| BAX
* 132520454 [CYC]/132523808 [CYC] -> CASP9
* 132520454 [CYC]/132523808 [CYC] --- APAF1
* CASP9 -> CASP6; CASP3; CASP7

## Genes
* PIK3CD (132515254): phosphatidylinositol-4,5-bisphosphate 3-kinase catalytic subunit alpha/beta/delta [K00922; EC 2.7.1.153]
* PIK3CB (132520904): phosphatidylinositol-4,5-bisphosphate 3-kinase catalytic subunit alpha/beta/delta [K00922; EC 2.7.1.153]
* PIK3CA (132521007): phosphatidylinositol-4,5-bisphosphate 3-kinase catalytic subunit alpha/beta/delta [K00922; EC 2.7.1.153]
* PLCG1 (132506479): phosphatidylinositol phospholipase C, gamma-1 [K01116; EC 3.1.4.11]
* CASP1 (132525375): caspase 1 [K01370; EC 3.4.22.36]
* MMP1 (132525370): matrix metalloproteinase-1 (interstitial collagenase) [K01388; EC 3.4.24.7]
* 132526264: matrix metalloproteinase-3 (stromelysin 1, progelatinase) [K01394; EC 3.4.24.17]
* APAF1 (132528654): apoptotic protease-activating factor [K02084]
* BAD (132525683): Bcl-2-antagonist of cell death [K02158]
* BAX (132509974): apoptosis regulator BAX [K02159]
* BCL2 (132532330): (RefSeq) apoptosis regulator Bcl-2 isoform X1 [K02161]
* CALM3 (132509451): (RefSeq) calmodulin-3 [K02183]
* CALML6 (132515323): (RefSeq) calmodulin-like protein 6 isoform X1 [K02183]
* 132525873: calmodulin-like [K02183]
* 132527838: calmodulin-1-like [K02183]
* 132528763: LOW QUALITY PROTEIN: calmodulin-like protein 3 [K02183]
* CALM2 (132531173): (RefSeq) calmodulin-2 [K02183]
* CALM1 (132532279): (RefSeq) calmodulin-1 [K02183]
* CASP3 (132512779): caspase 3 [K02187; EC 3.4.22.56]
* NFKB1 (132519670): nuclear factor NF-kappa-B p105 subunit [K02580]
* PIK3R3 (132514819): phosphoinositide-3-kinase regulatory subunit alpha/beta/delta [K02649]
* PIK3R1 (132516864): phosphoinositide-3-kinase regulatory subunit alpha/beta/delta [K02649]
* PIK3R2 (132517475): phosphoinositide-3-kinase regulatory subunit alpha/beta/delta [K02649]
* PRKCA (132511773): classical protein kinase C alpha type [K02677; EC 2.7.11.13]
* 132518481: GTPase HRas [K02833]
* HRAS (132525489): GTPase HRas [K02833]
* GSK3B (132521175): glycogen synthase kinase 3 beta [K03083; EC 2.7.11.26]
* TNF (132528203): tumor necrosis factor superfamily, member 2 [K03156]
* TNFRSF1A (132530054): tumor necrosis factor receptor superfamily member 1A [K03158]
* CD40 (132504926): tumor necrosis factor receptor superfamily member 5 [K03160]
* CD40LG (132513614): tumor necrosis factor ligand superfamily member 5 [K03161]
* TRAF2 (132523161): TNF receptor-associated factor 2 [K03173; EC 2.3.2.27]
* TRAF3 (132524243): TNF receptor-associated factor 3 [K03174]
* TRAF6 (132525849): TNF receptor-associated factor 6 [K03175; EC 2.3.2.27]
* EIF2S1 (132515048): translation initiation factor 2 subunit 1 [K03237]
* 132508028: LOW QUALITY PROTEIN: heat shock cognate 71 kDa protein-like [K03283]
* HSPA6 (132511370): (RefSeq) LOW QUALITY PROTEIN: heat shock 70 kDa protein 6 [K03283]
* 132521738: LOW QUALITY PROTEIN: heat shock cognate 71 kDa protein-like [K03283]
* 132524651: LOW QUALITY PROTEIN: heat shock cognate 71 kDa protein-like [K03283]
* HSPA8 (132526393): (RefSeq) heat shock cognate 71 kDa protein [K03283]
* 132527469: heat shock 70 kDa protein 1B [K03283]
* 132527470: heat shock 70 kDa protein 1B [K03283]
* 132527472: heat shock 70 kDa protein 1-like [K03283]
* HSPD1 (132522196): chaperonin GroEL [K04077; EC 5.6.1.7]
* 132518170: LOW QUALITY PROTEIN: heat shock protein HSP 90-beta-like [K04079]
* 132523792: heat shock protein HSP 90-beta-like [K04079]
* HSP90AA1 (132525598): (RefSeq) heat shock protein HSP 90-alpha [K04079]
* HSP90AB1 (132527381): (RefSeq) heat shock protein HSP 90-beta [K04079]
* PPP3CB (132506700): (RefSeq) serine/threonine-protein phosphatase 2B catalytic subunit beta isoform isoform X1 [K04348; EC 3.1.3.16]
* PPP3CA (132519669): (RefSeq) protein phosphatase 3 catalytic subunit alpha isoform X1 [K04348; EC 3.1.3.16]
* PPP3CC (132523855): (RefSeq) serine/threonine-protein phosphatase 2B catalytic subunit gamma isoform isoform X1 [K04348; EC 3.1.3.16]
* RAP1A (132514521): Ras-related protein Rap-1A [K04353]
* MAPK3 (132504703): mitogen-activated protein kinase 1/3 [K04371; EC 2.7.11.24]
* MAPK1 (132532361): mitogen-activated protein kinase 1/3 [K04371; EC 2.7.11.24]
* ATF4 (132529576): cyclic AMP-dependent transcription factor ATF-4 [K04374]
* FOS (132511387): proto-oncogene protein c-fos [K04379]
* FASLG (132515835): tumor necrosis factor ligand superfamily member 6 [K04389]
* FAS (132507130): tumor necrosis factor receptor superfamily member 6 [K04390]
* CD14 (132517124): monocyte differentiation antigen CD14 [K04391]
* RAC1 (132504801): Ras-related C3 botulinum toxin substrate 1 [K04392]
* 132514445: Ras-related C3 botulinum toxin substrate 1 [K04392]
* CDC42 (132515140): cell division control protein 42 [K04393]
* CASP6 (132519980): caspase 6 [K04396; EC 3.4.22.59]
* CASP7 (132506828): caspase 7 [K04397; EC 3.4.22.60]
* CASP8 (132522173): caspase 8 [K04398; EC 3.4.22.61]
* CASP9 (132515209): (RefSeq) caspase-9 isoform X1 [K04399; EC 3.4.22.62]
* TAB1 (132529699): TAK1-binding protein 1 [K04403]
* TAB2 (132530646): TAK1-binding protein 2 [K04404]
* MAP3K5 (132530573): mitogen-activated protein kinase kinase kinase 5 [K04426; EC 2.7.11.25]
* MAP3K7 (132530548): mitogen-activated protein kinase kinase kinase 7 [K04427; EC 2.7.11.25]
* MAP2K4 (132511165): mitogen-activated protein kinase kinase 4 [K04430; EC 2.7.12.2]
* MAP2K7 (132517682): mitogen-activated protein kinase kinase 7 [K04431; EC 2.7.12.2]
* MAP2K3 (132512009): mitogen-activated protein kinase kinase 3 [K04432; EC 2.7.12.2]
* MAP2K6 (132511381): mitogen-activated protein kinase kinase 6 [K04433; EC 2.7.12.2]
* MAPK8 (132507378): mitogen-activated protein kinase 8/9/10 (c-Jun N-terminal kinase) [K04440; EC 2.7.11.24]
* MAPK9 (132517357): mitogen-activated protein kinase 8/9/10 (c-Jun N-terminal kinase) [K04440; EC 2.7.11.24]
* MAPK10 (132519247): mitogen-activated protein kinase 8/9/10 (c-Jun N-terminal kinase) [K04440; EC 2.7.11.24]
* MAPK13 (132527277): p38 MAP kinase [K04441; EC 2.7.11.24]
* MAPK14 (132527278): p38 MAP kinase [K04441; EC 2.7.11.24]
* MAPK11 (132528628): p38 MAP kinase [K04441; EC 2.7.11.24]
* MAPK12 (132529799): p38 MAP kinase [K04441; EC 2.7.11.24]
* NFATC1 (132504443): nuclear factor of activated T-cells, cytoplasmic 1 [K04446]
* JAK2 (132523624): Janus kinase 2 [K04447; EC 2.7.10.2]
* JUN (132514741): transcription factor AP-1 [K04448]
* TP53 (132510669): tumor protein p53 [K04451]
* DDIT3 (132529385): DNA damage-inducible transcript 3 [K04452]
* AKT3 (132508501): RAC serine/threonine-protein kinase [K04456; EC 2.7.11.1]
* AKT2 (132510312): RAC serine/threonine-protein kinase [K04456; EC 2.7.11.1]
* AKT1 (132520052): RAC serine/threonine-protein kinase [K04456; EC 2.7.11.1]
* CHUK (132507048): inhibitor of nuclear factor kappa-B kinase subunit alpha [K04467; EC 2.7.11.10]
* RHOA (132527016): Ras homolog gene family, member A [K04513]
* CAMK2G (132507250): calcium/calmodulin-dependent protein kinase (CaM kinase) II [K04515; EC 2.7.11.17]
* CAMK2A (132517212): calcium/calmodulin-dependent protein kinase (CaM kinase) II [K04515; EC 2.7.11.17]
* CAMK2D (132519993): calcium/calmodulin-dependent protein kinase (CaM kinase) II [K04515; EC 2.7.11.17]
* CAMK2B (132524869): calcium/calmodulin-dependent protein kinase (CaM kinase) II [K04515; EC 2.7.11.17]
* IL1B (132531226): interleukin 1 beta [K04519]
* SOD2 (132530258): superoxide dismutase, Fe-Mn family [K04564; EC 1.15.1.1]
* BCL2L1 (132506110): (RefSeq) bcl-2-like protein 1 isoform X1 [K04570]
* STAT3 (132511749): signal transducer and activator of transcription 3 [K04692]
* TNFSF10 (132521003): tumor necrosis factor ligand superfamily member 10 [K04721]
* BID (132528601): BH3 interacting domain death agonist [K04726]
* MYD88 (132527158): myeloid differentiation primary response protein MyD88 [K04729]
* IRAK1 (132512935): interleukin-1 receptor-associated kinase 1 [K04730; EC 2.7.11.1]
* IRAK4 (132529675): interleukin-1 receptor-associated kinase 4 [K04733; EC 2.7.11.1]
* NFKBIA (132517023): NF-kappa-B inhibitor alpha [K04734]
* RELA (132525632): transcription factor p65 [K04735]
* ITPR1 (132526831): (RefSeq) inositol 1,4,5-trisphosphate receptor type 1 [K04958]
* LBP (132506034): lipopolysaccharide-binding protein [K05399]
* LY96 (132507763): lymphocyte antigen 96 [K05400]
* TIRAP (132526428): toll-interleukin 1 receptor (TIR) domain-containing adaptor protein [K05403]
* IL6 (132524295): interleukin 6 [K05405]
* IL12A (132520455): interleukin 12A [K05406]
* TICAM2 (132517002): TRIF-related adaptor molecule [K05409]
* TBK1 (132529282): TANK-binding kinase 1 [K05410; EC 2.7.11.10]
* IRF3 (132510032): interferon regulatory factor 3 [K05411]
* 132522930: interferon alpha-1-like [K05414]
* 132523670: interferon alpha-3-like [K05414]
* 132523675: interferon alpha-1-like [K05414]
* 132523677: interferon alpha-4-like [K05414]
* 132523688: interferon alpha-3-like [K05414]
* IFNB1 (132522916): interferon beta [K05415]
* IL12B (132518551): interleukin 12B [K05425]
* IL18 (132526309): interleukin 18 [K05482]
* 132519291: growth-regulated alpha protein-like [K05505]
* 132519790: growth-regulated alpha protein [K05505]
* NFE2L2 (132522276): nuclear factor erythroid 2-related factor 2 [K05638]
* 132524792: nuclear factor erythroid 2-related factor 2 [K05638]
* ABCA1 (132523471): ATP-binding cassette, subfamily A (ABC1), member 1 [K05641]
* ABCG1 (132521355): ATP-binding cassette, subfamily G (WHITE), member 1 [K05679]
* SRC (132504717): tyrosine-protein kinase Src [K05704; EC 2.7.10.2]
* PTK2 (132508007): (RefSeq) focal adhesion kinase 1 isoform X1 [K05725; EC 2.7.10.2]
* VAV3 (132514573): guanine nucleotide exchange factor VAV [K05730]
* VAV1 (132518712): guanine nucleotide exchange factor VAV [K05730]
* VAV2 (132523240): guanine nucleotide exchange factor VAV [K05730]
* TICAM1 (132517728): toll-like receptor adapter molecule 1 [K05842]
* LYN (132508325): tyrosine-protein kinase Lyn [K05854; EC 2.7.10.2]
* PLCB4 (132504838): phosphatidylinositol phospholipase C, beta [K05858; EC 3.1.4.11]
* PLCB1 (132505000): phosphatidylinositol phospholipase C, beta [K05858; EC 3.1.4.11]
* PLCB2 (132519210): phosphatidylinositol phospholipase C, beta [K05858; EC 3.1.4.11]
* PLCB3 (132525685): phosphatidylinositol phospholipase C, beta [K05858; EC 3.1.4.11]
* PPP3R2 (132523081): (RefSeq) LOW QUALITY PROTEIN: calcineurin subunit B type 2 [K06268]
* PPP3R1 (132531951): (RefSeq) calcineurin subunit B type 1 [K06268]
* PDPK1 (132504990): 3-phosphoinositide dependent protein kinase-1 [K06276; EC 2.7.11.1]
* ICAM1 (132517639): intercellular adhesion molecule 1 [K06490]
* SELE (132515846): selectin, endothelial cell [K06494]
* SELP (132510974): selectin, platelet [K06496]
* VCAM1 (132516054): vascular cell adhesion molecule 1 [K06527]
* IKBKB (132512776): inhibitor of nuclear factor kappa-B kinase subunit beta [K07209; EC 2.7.11.10]
* IKBKG (132513395): inhibitor of nuclear factor kappa-B kinase subunit gamma [K07210]
* IKBKE (132509251): inhibitor of nuclear factor kappa-B kinase subunit epsilon [K07211; EC 2.7.11.10]
* 132523245: cytochrome P450 family 1 subfamily A1 [K07408; EC 1.14.14.1]
* 132516158: cytochrome P450 family 2 subfamily J [K07418; EC 1.14.14.1, 1.14.14.73, 1.14.14.74, 1.14.14.75]
* KRAS (132529771): GTPase KRas [K07827]
* NRAS (132514489): GTPase NRas [K07828]
* RAP1B (132529145): Ras-related protein Rap-1B [K07836]
* NOX1 (132513322): NADPH oxidase 1 [K08008]
* 132509253: cytochrome b-245, alpha polypeptide [K08009]
* NCF2 (132510094): neutrophil cytosolic factor 2 [K08010]
* NCF1 (132505210): neutrophil cytosolic factor 1 [K08011]
* NCF4 (132529064): neutrophil cytosolic factor 4 [K08012]
* RXRA (132523236): retinoid X receptor alpha [K08524]
* RXRB (132527223): retinoid X receptor beta [K08525]
* RXRG (132515868): retinoid X receptor gamma [K08526]
* PPARG (132526781): peroxisome proliferator-activated receptor gamma [K08530]
* 132520454: cytochrome c-like [K08738]
* 132523808: cytochrome c-like [K08738]
* APOA1 (132525409): apolipoprotein A-I [K08757]
* APOA4 (132525408): apolipoprotein A-IV [K08760]
* OLR1 (132529159): oxidised low-density lipoprotein receptor 1 [K08763]
* ERN1 (132510918): serine/threonine-protein kinase/endoribonuclease IRE1 [K08852; EC 2.7.11.1, 3.1.26.-]
* EIF2AK3 (132531037): eukaryotic translation initiation factor 2-alpha kinase 3 [K08860; EC 2.7.11.1]
* XBP1 (132532158): X box-binding protein 1 [K09027]
* ATF6 (132511338): cyclic AMP-dependent transcription factor ATF-6 alpha [K09054]
* 132509196: POU domain transcription factor, class 2 [K09364]
* POU2F1 (132515861): POU domain transcription factor, class 2 [K09364]
* POU2F3 (132526385): POU domain transcription factor, class 2 [K09364]
* IRF7 (132526572): interferon regulatory factor 7 [K09447]
* 132504395: heat shock protein 90kDa beta [K09487]
* HSP90B1 (132528637): heat shock protein 90kDa beta [K09487]
* HSPA4 (132517060): heat shock 70kDa protein 4 [K09489]
* HSPA5 (132523361): endoplasmic reticulum chaperone BiP [K09490; EC 5.6.1.10]
* CXCL8 (132519295): interleukin 8 [K10030]
* 132519720: toll-like receptor 2 [K10159]
* TLR4 (132523403): toll-like receptor 4 [K10160]
* TLR6 (132519903): toll-like receptor 6 [K10169]
* MIB2 (132515331): E3 ubiquitin-protein ligase mind-bomb [K10645; EC 2.3.2.27]
* MIB1 (132532352): E3 ubiquitin-protein ligase mind-bomb [K10645; EC 2.3.2.27]
* ERO1A (132516175): ERO1-like protein alpha [K10950; EC 1.8.4.-]
* ARHGEF1 (132510316): Rho guanine nucleotide exchange factor 1 [K12330]
* LDLR (132517614): low-density lipoprotein receptor [K12473]
* 132511177: C-C motif chemokine 5 [K12499]
* TANK (132522347): TRAF family member-associated NF-kappa-B activator [K12650]
* 132505098: apoptosis-associated speck-like protein containing a CARD [K12799]
* NLRP3 (132518630): NACHT, LRR and PYD domains-containing protein 3 [K12800]
* NOS3 (132524458): nitric-oxide synthase, endothelial [K13242; EC 1.14.13.39]
* APOB (132531246): apolipoprotein B [K14462]
* 132510837: C-C motif chemokine 2 [K14624]
* NFATC2 (132505438): nuclear factor of activated T-cells, cytoplasmic 2 [K17332]
* NFATC3 (132510479): nuclear factor of activated T-cells, cytoplasmic 3 [K17333]
* ROCK2 (132531154): Rho-associated protein kinase 2 [K17388; EC 2.7.11.39]
* AGER (132527447): receptor for advanced glycosylation end products [K19722]
* VLDLR (132523615): very low-density lipoprotein receptor [K20053]
* CYBB (132513311): NADPH oxidase 2 [K21421; EC 1.-.-.-]
* HSPA2 (132515195): heat shock 70kDa protein 2 [K26598]
